Pathway: C5-Branched dibasic acid metabolism - Candidatus Xianfuyuplasma coldseepsis
KEGG pathway xcl00660
Organism: Candidatus Xianfuyuplasma coldseepsis (Prokaryotes > Bacteria > Mycoplasmatota > Xianfuyuplasma)
Derived from the reference map by orthology, which does not show that the pathway is active here.
Class: Metabolism > Carbohydrate metabolism

[Reactions]
- L-threo-3-Methylaspartate <=> L-Glutamate (R00262, EC 5.4.99.1). Catalysed by methylaspartate mutase sigma subunit: G4Z02_00755; methylaspartate mutase epsilon subunit: G4Z02_00745.
- L-threo-3-Methylaspartate => Mesaconate. L-threo-3-Methylaspartate <=> Mesaconate + Ammonia (R03696, EC 4.3.1.2). Catalysed by methylaspartate ammonia-lyase: G4Z02_00740.
